A KEGG organism pathway
Organism: Allorhizobium ampelinum (Prokaryotes > Bacteria > Alphaproteobacteria > Allorhizobium)
Derived from the reference map by orthology, which does not show that the pathway is active here.

Reactions:
  3-Dehydrosphinganine => Sphinganine. Sphinganine + NADP+ <=> 3-Dehydrosphinganine + NADPH + H+ (R02978, EC 1.1.1.102). Catalysed by 3-dehydrosphinganine reductase: Avi_4328.
  Digalactosylceramide => Galactosylceramide. Digalactosylceramide + H2O <=> Galactosylceramide + D-Galactose (R04019, EC 3.2.1.22). Catalysed by alpha-galactosidase: melA (Avi_5115), melA (Avi_5121); alpha-galactosidase: Avi_5740.
  Lactosylceramide => Glucosylceramide. Lactosylceramide + H2O <=> Glucosylceramide + D-Galactose (R03355, EC 3.2.1.23). Catalysed by beta-galactosidase: Avi_5411.
  Gangliotriaosylceramide-II3 sulfate => Lactosylceramide sulfate. Gangliotriaosylceramide-II3 sulfate + H2O <=> Lactosylceramide sulfate + N-Acetyl-D-galactosamine (R12963, EC 3.2.1.52). Catalysed by hexosaminidase: Avi_6251.
  Globoside => alpha-D-Galactosyl-(1->4)-beta-D-galactosyl-(1->4)-beta-D-glucosyl-(1<->1)-ceramide. alpha-D-Galactosyl-(1->4)-beta-D-galactosyl-(1->4)-beta-D-glucosyl-(1<->1)-ceramide + N-Acetyl-D-galactosamine <=> Globoside + H2O (R04184, EC 3.2.1.52). Catalysed by hexosaminidase: Avi_6251.
  alpha-D-Galactosyl-(1->4)-beta-D-galactosyl-(1->4)-beta-D-glucosyl-(1<->1)-ceramide => Lactosylceramide. alpha-D-Galactosyl-(1->4)-beta-D-galactosyl-(1->4)-beta-D-glucosyl-(1<->1)-ceramide + H2O <=> D-Galactose + Lactosylceramide (R03618, EC 3.2.1.22). Catalysed by alpha-galactosidase: melA; alpha-galactosidase: Avi_5740.
  N-Acetyl-D-galactosaminyl-(N-acetylneuraminyl)-D-galactosyl-D-glucosylceramide => GM3. N-Acetyl-D-galactosaminyl-(N-acetylneuraminyl)-D-galactosyl-D-glucosylceramide + H2O <=> GM3 + N-Acetyl-D-galactosamine (R04586, EC 3.2.1.52). Catalysed by hexosaminidase: Avi_6251.
  GA2 => Lactosylceramide. GA2 + H2O <=> Lactosylceramide + N-Acetyl-D-galactosamine (R03492, EC 3.2.1.52). Catalysed by hexosaminidase: Avi_6251.

This pathway is Sphingolipid metabolism - Allorhizobium ampelinum.
KEGG pathway avi00600
Class: Metabolism > Lipid metabolism
